Organism: Ostreococcus lucimarinus

Inferred computationally, by protein orthology, from the curated rice pathway; names of forms and residue numbers follow that pathway's proteins.

Steps (the source gives no order):

Step 1: isopentenyl-diphosphate delta-isomerase
Equation: IPPP → DMAPP
Compartment: plastid stroma
Enzyme or catalyst: OSTLU_13493, isopentenyl-diphosphate delta-isomerase activity (EC 5.3.3.2)
Where:
  IPPP = isopentenyl diphosphate(3-)
  DMAPP = prenyl diphosphate
Follows, from another pathway: 1-hydroxy-2-methyl-2-(E)-butenyl 4-diphosphate+NAD(P)H+H+->delta3-isopentenyl-PP+NAD(P)++H2O

Step 2: a trans-polyisoprenyln-PP+delta3-isopentenyl-PP->a trans-polyisoprenyln-PP+diphosphate
Equation: a trans-polyisoprenyln-PP + IPPP → a trans-polyisoprenyln-PP + PPi
Compartment: plastid stroma
Enzyme or catalyst: ClpR2, transferase activity, transferring alkyl or aryl (other than methyl) groups (EC 2.5, 2.5.1)

Step 3: di-trans,poly-cis-decaprenylcistransferase
Equation: a cis,trans-polyisoprenyln-PP + IPPP → a cis,trans-polyisoprenyln-PP + PPi
Compartment: plastid stroma
Enzyme or catalyst: OSTLU_40498, transferase activity, transferring alkyl or aryl (other than methyl) groups (EC 2.5, 2.5.1)

Participating genes (3): ClpR2, OSTLU_13493, OSTLU_40498

Name of the pathway: Polyisoprenoid biosynthesis
Plant Reactome R-OLU-1119367; GO: isoprenoid biosynthetic process (GO:0008299)

Parent pathway: Secondary metabolism